Pathway: Sulfoquinovose metabolism - Rhodomicrobium lacus
KEGG pathway rlac00566
Organism: Rhodomicrobium lacus (Prokaryotes > Bacteria > Alphaproteobacteria > Rhodomicrobium)
Projected from a reference pathway through KEGG orthologs, so not all of it need apply to this organism.
Only part of this genome's gene assignments is listed here.

Reactions:
* Links (S)-3-Sulfolactate and 3-Sulfopyruvate. (S)-3-Sulfolactate + NAD+ <=> 3-Sulfopyruvate + NADH + H+ (R05693, EC 1.1.1.310). Catalysed by (S)-sulfolactate dehydrogenase: QMO75_13560.
* (2R)-3-Sulfolactate <=> 3-Sulfopyruvate. (2R)-3-Sulfolactate + NAD+ <=> 3-Sulfopyruvate + NADH + H+ (R07136, EC 1.1.1.37). Catalysed by malate dehydrogenase: mdh (QMO75_05745).
* Links (2R)-3-Sulfolactate and 3-Sulfopyruvate. (2R)-3-Sulfolactate + NADP+ <=> 3-Sulfopyruvate + NADPH + H+ (R07137, EC 1.1.1.338). Catalysed by (2R)-3-sulfolactate dehydrogenase (NADP+): QMO75_13565.
* Links (2R)-3-Sulfolactate and Pyruvate. (2R)-3-Sulfolactate <=> Pyruvate + HSO3- (R07633, EC 4.4.1.24). Catalysed by (2R)-sulfolactate sulfo-lyase subunit alpha: QMO75_13550; (2R)-sulfolactate sulfo-lyase subunit beta: QMO75_13555.
